L-cysteine biosynthesis in Limosilactobacillus frumenti DSM 13145

Class: Amino-acid biosynthesis. Proteins placed by automatic annotation (unreviewed entries).

Sub-pathway: L-cysteine from L-serine
Step 1 of 2: serine O-acetyltransferase (EC 2.3.1.30). Genes: FD27_GL000274 (A0A0R1P603)
  L-serine + acetyl-CoA = O-acetyl-L-serine + CoA [RHEA:24560]
Step 2 of 2: cysteine synthase (EC 2.5.1.47). Genes: FD27_GL000275 (A0A0R1PCW4)
  O-acetyl-L-serine + hydrogen sulfide = L-cysteine + acetate [RHEA:14829]
